Pathway: Teichoic acid biosynthesis - Dickeya parazeae
KEGG pathway ddc00552
Organism: Dickeya parazeae (Prokaryotes > Bacteria > Enterobacteria > Dickeya)
The steps and any description are KEGG's general ones. This genome's genes are matched to them by orthology.
Class: Metabolism > Glycan biosynthesis and metabolism

Reactions
- di-trans,poly-cis-Undecaprenyl diphosphate => di-trans,poly-cis-Undecaprenyl phosphate. di-trans,poly-cis-Undecaprenyl diphosphate + H2O <=> di-trans,poly-cis-Undecaprenyl phosphate + Orthophosphate (R05627, EC 3.6.1.27). Catalysed by undecaprenyl-diphosphatase: Dd586_3348.
- D-Alanine + (DAG)1 (Glc)2 (GlcNAc)1 (Gro)2 (*)1 (P)2 => (Ala)1 (DAG)1 (Glc)2 (GlcNAc)1 (Gro)2 (*)1 (P)2. ATP + D-Alanine + G13185 <=> AMP + Diphosphate + G13186 (R12812, EC 6.1.1.13). Catalysed by D-alanine--poly(phosphoribitol) ligase subunit 1: Dd586_0104, Dd586_0105, Dd586_3221; membrane protein involved in D-alanine export: Dd586_3222; D-alanine transfer protein: Dd586_3224; D-alanine--poly(phosphoribitol) ligase subunit 2: Dd586_3220.
- D-Alanine + (DAG)1 (Gal)2 (Glc)1 (Gro)2 (*)1 (P)2 => (Ala)1 (DAG)1 (Gal)2 (Glc)1 (Gro)2 (*)1 (P)2. ATP + D-Alanine + G13192 <=> AMP + Diphosphate + G13193 (R12904, EC 6.1.1.13). Catalysed by D-alanine--poly(phosphoribitol) ligase subunit 1: Dd586_0104, Dd586_0105, Dd586_3221; membrane protein involved in D-alanine export: Dd586_3222; D-alanine transfer protein: Dd586_3224; D-alanine--poly(phosphoribitol) ligase subunit 2: Dd586_3220.
- UDP-N-acetyl-D-glucosamine + di-trans,poly-cis-Undecaprenyl phosphate => N-Acetyl-alpha-D-glucosaminyl-diphospho-ditrans,octacis-undecaprenol. UDP-N-acetyl-D-glucosamine + di-trans,poly-cis-Undecaprenyl phosphate <=> N-Acetyl-alpha-D-glucosaminyl-diphospho-ditrans,octacis-undecaprenol + UMP (R12859, EC 2.7.8.33). Catalysed by UDP-GlcNAc:undecaprenyl-phosphate/decaprenyl-phosphate GlcNAc-1-phosphate transferase: Dd586_3899.
- D-Alanine + alpha-Glycosylated WTA => (Ala)1 (Glc)1 (GlcNAc)1 (Gro)2 (ManNAc)1 (*)1 (P)2 (PP-Und)1. ATP + D-Alanine + alpha-Glycosylated WTA <=> AMP + Diphosphate + G13180 (R12863, EC 6.1.1.13). Catalysed by D-alanine--poly(phosphoribitol) ligase subunit 1: Dd586_0104, Dd586_0105, Dd586_3221; membrane protein involved in D-alanine export: Dd586_3222; D-alanine transfer protein: Dd586_3224; D-alanine--poly(phosphoribitol) ligase subunit 2: Dd586_3220.
- D-Alanine + beta-Glycosylated WTA => (Ala)1 (Glc)1 (GlcNAc)1 (Gro)1 (ManNAc)1 (Rib-ol)2 (*)1 (P)3 (PP-Und)1. ATP + D-Alanine + beta-Glycosylated WTA <=> AMP + Diphosphate + G13171 (R12867, EC 6.1.1.13). Catalysed by D-alanine--poly(phosphoribitol) ligase subunit 1: Dd586_0104, Dd586_0105, Dd586_3221; membrane protein involved in D-alanine export: Dd586_3222; D-alanine transfer protein: Dd586_3224; D-alanine--poly(phosphoribitol) ligase subunit 2: Dd586_3220.
- D-Alanine + alpha-O-GlcNAcylated WTA => (Ala)1 (GlcNAc)2 (Gro)2 (ManNAc)1 (Rib-ol)1 (*)1 (P)3 (PP-Und)1. ATP + D-Alanine + alpha-O-GlcNAcylated WTA <=> AMP + Diphosphate + G13175 (R12871, EC 6.1.1.13). Catalysed by D-alanine--poly(phosphoribitol) ligase subunit 1: Dd586_0104, Dd586_0105, Dd586_3221; membrane protein involved in D-alanine export: Dd586_3222; D-alanine transfer protein: Dd586_3224; D-alanine--poly(phosphoribitol) ligase subunit 2: Dd586_3220.
- D-Alanine + beta-O-GlcNAcylated WTA => (Ala)1 (GlcNAc)2 (Gro)2 (ManNAc)1 (Rib-ol)1 (*)1 (P)3 (PP-Und)1. ATP + D-Alanine + beta-O-GlcNAcylated WTA <=> AMP + Diphosphate + G13177 (R12873, EC 6.1.1.13). Catalysed by D-alanine--poly(phosphoribitol) ligase subunit 1: Dd586_0104, Dd586_0105, Dd586_3221; membrane protein involved in D-alanine export: Dd586_3222; D-alanine transfer protein: Dd586_3224; D-alanine--poly(phosphoribitol) ligase subunit 2: Dd586_3220.
- D-Alanine + (GlcNAc)2 (Gro)2 (ManNAc)1 (Rib-ol)1 (*)1 (P)3 (PP-Und)1 => (Ala)1 (GlcNAc)2 (Gro)2 (ManNAc)1 (Rib-ol)1 (*)1 (P)3 (PP-Und)1. ATP + D-Alanine + G13178 <=> AMP + Diphosphate + G13179 (R12875, EC 6.1.1.13). Catalysed by D-alanine--poly(phosphoribitol) ligase subunit 1: Dd586_0104, Dd586_0105, Dd586_3221; membrane protein involved in D-alanine export: Dd586_3222; D-alanine transfer protein: Dd586_3224; D-alanine--poly(phosphoribitol) ligase subunit 2: Dd586_3220.
- UDP-N-acetyl-alpha-D-glucosamine => UDP-2-acetamido-4-dehydro-2,6-dideoxyglucose. UDP-N-acetyl-alpha-D-glucosamine <=> UDP-2-acetamido-4-dehydro-2,6-dideoxyglucose + H2O (R10266, EC 4.2.1.135). Catalysed by UDP-N-acetylglucosamine 4,6-dehydratase: Dd586_0670.
